Organism: Coffea canephora
Source: MapMan bin assignment (PLAZA 5.0)

Genes assigned to this bin (1):
- Cc06_g18580

MapMan bin: RNA biosynthesis > transcriptional regulation > bZIP  transcription factor superfamily > TGA transcription factor activity > transcriptional co-activator (BOP)
Identifier: 15.5.4.4.2
Parent bin: RNA biosynthesis > transcriptional regulation > bZIP  transcription factor superfamily > TGA transcription factor activity
